One subsystem of EMBL GEMs Mycoplasma buteonis ATCC 51371, a genome-scale metabolic model of Mycoplasma buteonis ATCC 51371: 11 reactions.
The model file names no subsystems; reactions are grouped by the subsystem or pathway that their identifiers have in BiGG, VMH, KEGG or MetaCyc, so a group may be only a fragment of its pathway.

reaction | equation | compartment | EC | gene rule | PMID
Acyl-[acyl-carrier-protein] synthetase (n-C14:0) | Acyl carrier protein + ATP + Tetradecanoate (n-C14:0) -> AMP + Myristoyl-ACP (n-C14:0ACP) + Diphosphate | cytosol | 6.2.1.20 | - | -
Acyl-[acyl-carrier-protein] synthetase  (n-C16:0) | Acyl carrier protein + ATP + Hexadecanoate (n-C16:0) -> AMP + Palmitoyl-ACP (n-C16:0ACP) + Diphosphate | cytosol | 6.2.1.20 | - | -
Acyl-[acyl-carrier-protein] synthetase  (n-C18:1) | Acyl carrier protein + ATP + Octadecenoate (n-C18:1) -> AMP + Cis-octadec-11-enoyl-[acyl-carrier protein] (n-C18:1) + Diphosphate | cytosol | - | - | -
Acyl-[acyl-carrier-protein] synthetase  (n-C18:0) | Acyl carrier protein + ATP + Octadecanoate (n-C18:0) -> AMP + Octadecanoyl-ACP (n-C18:0ACP) + Diphosphate | cytosol | 6.2.1.20 | - | -
Acyl-[acyl-carrier-protein] synthetase  (n-C12:0) | Acyl carrier protein + ATP + Dodecanoate (n-C12:0) -> AMP + Dodecanoyl-ACP (n-C12:0ACP) + Diphosphate | cytosol | 6.2.1. | - | -
Fatty-acid-CoA ligase (tetradecenoate transport via vectoral Co-A coupling) | ATP [cytosol] + CoA [cytosol] + H+ [periplasm] + Tetradecenoate (n-C14:1) [periplasm] -> AMP [cytosol] + H+ [cytosol] + Diphosphate [cytosol] + Tetradecenoyl-CoA (n-C14:1CoA) [cytosol] | several | - | - | -
Fatty-acid-CoA thioesterase (tetradecenoate) | H2O + Tetradecenoyl-CoA (n-C14:1CoA) -> CoA + H+ + Tetradecenoate (n-C14:1) | cytosol | - | - | -
Fatty-acid-CoA ligase (hexadecenoate transport via vectoral Co-A coupling) | ATP [cytosol] + CoA [cytosol] + H+ [periplasm] + Hexadecenoate (n-C16:1) [periplasm] -> AMP [cytosol] + H+ [cytosol] + Hexadecenoyl-CoA (n-C16:1CoA) [cytosol] + Diphosphate [cytosol] | several | - | - | -
Fatty-acid-CoA thioesterase (hexadecenoate) | H2O + Hexadecenoyl-CoA (n-C16:1CoA) -> CoA + H+ + Hexadecenoate (n-C16:1) | cytosol | - | - | -
Acyl-[acyl-carrier-protein] synthetase  (n-C16:1) | Acyl carrier protein + ATP + Hexadecenoate (n-C16:1) -> AMP + Cis-hexadec-9-enoyl-[acyl-carrier protein] (n-C16:1) + Diphosphate | cytosol | - | - | -
PBP substrate translocator | Undecaprenyl-diphospho-N-acetylmuramoyl-(N-acetylglucosamine)-L-ala-D-glu-meso-2,6-diaminopimeloyl-D-ala-D-ala [cytosol] <-> Undecaprenyl-diphospho-N-acetylmuramoyl-(N-acetylglucosamine)-L-ala-D-glu-meso-2,6-diaminopimeloyl-D-ala-D-ala [extracellular space] | several | - | - | -

Subsystem: Cell Envelope Biosynthesis